Glycolysis / Gluconeogenesis - Suicoccus acidiformans
KEGG pathway abae00010
Organism: Suicoccus acidiformans (Prokaryotes > Bacteria > Bacilli > Suicoccus)
Derived from the reference map by orthology, which does not show that the pathway is active here.
Class: Metabolism > Carbohydrate metabolism

Glycolysis (Embden-Meyerhof pathway), glucose => pyruvate (module M00001, complete in this genome)
Step 1: alpha-D-Glucose => alpha-D-Glucose 6-phosphate. ATP + alpha-D-Glucose <=> ADP + alpha-D-Glucose 6-phosphate (R01786, EC 2.7.1.2). Catalysed by glucokinase: CL176_07685.
Step 2: alpha-D-Glucose 6-phosphate <=> D-Fructose 6-phosphate (R13199, EC 5.3.1.9). Catalysed by glucose-6-phosphate isomerase: CL176_03980.
Step 3: D-Fructose 6-phosphate => D-Fructose 1,6-bisphosphate. ATP + D-Fructose 6-phosphate <=> ADP + D-Fructose 1,6-bisphosphate (R00756, EC 2.7.1.11). Catalysed by 6-phosphofructokinase 1: CL176_01835, pfkA (CL176_07525).
Step 4: D-Fructose 1,6-bisphosphate <=> Glycerone phosphate + D-Glyceraldehyde 3-phosphate (R01068, EC 4.1.2.13). Catalysed by fructose-bisphosphate aldolase, class I: CL176_08665.
Step 5: Glycerone phosphate <=> D-Glyceraldehyde 3-phosphate. D-Glyceraldehyde 3-phosphate <=> Glycerone phosphate (R01015, EC 5.3.1.1). Catalysed by triosephosphate isomerase (TIM): CL176_03480.
Step 6: D-Glyceraldehyde 3-phosphate <=> 3-Phospho-D-glyceroyl phosphate. D-Glyceraldehyde 3-phosphate + Orthophosphate + NAD+ <=> 3-Phospho-D-glyceroyl phosphate + NADH + H+ (R01061, EC 1.2.1.12). Catalysed by glyceraldehyde 3-phosphate dehydrogenase (phosphorylating): gap (CL176_03470).
Step 7: 3-Phospho-D-glyceroyl phosphate <=> 3-Phospho-D-glycerate. ATP + 3-Phospho-D-glycerate <=> ADP + 3-Phospho-D-glyceroyl phosphate (R01512, EC 2.7.2.3). Catalysed by phosphoglycerate kinase: pgk (CL176_03475).
Step 8: 3-Phospho-D-glycerate <=> 2-Phospho-D-glycerate. 2-Phospho-D-glycerate <=> 3-Phospho-D-glycerate (R01518, EC 5.4.2.11, 5.4.2.12). Catalysed by 2,3-bisphosphoglycerate-dependent phosphoglycerate mutase: CL176_10975; 2,3-bisphosphoglycerate-independent phosphoglycerate mutase: CL176_03485.
Step 9: 2-Phospho-D-glycerate <=> Phosphoenolpyruvate. 2-Phospho-D-glycerate <=> Phosphoenolpyruvate + H2O (R00658, EC 4.2.1.11). Catalysed by enolase 1/2/3: CL176_03490.
Step 10: Phosphoenolpyruvate => Pyruvate. ATP + Pyruvate <=> ADP + Phosphoenolpyruvate (R00200, EC 2.7.1.40). Catalysed by pyruvate kinase: pyk (CL176_07520), CL176_08565.

Pyruvate oxidation, pyruvate => acetyl-CoA (module M00307, complete in this genome)
Step 1: Pyruvate + Thiamin diphosphate => 2-(alpha-Hydroxyethyl)thiamine diphosphate. Pyruvate + Thiamin diphosphate <=> 2-(alpha-Hydroxyethyl)thiamine diphosphate + CO2 (R00014, EC 1.2.4.1). Catalysed by pyruvate dehydrogenase E1 component subunit alpha: pdhA (CL176_03705); pyruvate dehydrogenase E1 component subunit beta: CL176_03710.
Step 2: 2-(alpha-Hydroxyethyl)thiamine diphosphate + Enzyme N6-(lipoyl)lysine <=> [Dihydrolipoyllysine-residue acetyltransferase] S-acetyldihydrolipoyllysine + Thiamin diphosphate (R03270, EC 1.2.4.1). Catalysed by pyruvate dehydrogenase E1 component subunit alpha: pdhA; pyruvate dehydrogenase E1 component subunit beta: CL176_03710.
Step 3: [Dihydrolipoyllysine-residue acetyltransferase] S-acetyldihydrolipoyllysine <=> Acetyl-CoA + Enzyme N6-(dihydrolipoyl)lysine. Acetyl-CoA + Enzyme N6-(dihydrolipoyl)lysine <=> CoA + [Dihydrolipoyllysine-residue acetyltransferase] S-acetyldihydrolipoyllysine (R02569, EC 2.3.1.12). Catalysed by pyruvate dehydrogenase E2 component (dihydrolipoyllysine-residue acetyltransferase): CL176_04940, CL176_03715.
  Alternative to steps 1-3: Pyruvate => Acetyl-CoA. Pyruvate + CoA + NAD+ <=> Acetyl-CoA + CO2 + NADH + H+ (R00209, EC 1.2.1.104). Catalysed by pyruvate dehydrogenase E1 component subunit alpha: pdhA; pyruvate dehydrogenase E1 component subunit beta: CL176_03710; dihydrolipoyl dehydrogenase: lpdA (CL176_03720), lpdA (CL176_04925); pyruvate dehydrogenase E2 component (dihydrolipoyllysine-residue acetyltransferase): CL176_04940, CL176_03715.
Step 4: Enzyme N6-(dihydrolipoyl)lysine <=> Enzyme N6-(lipoyl)lysine. Enzyme N6-(dihydrolipoyl)lysine + NAD+ <=> Enzyme N6-(lipoyl)lysine + NADH + H+ (R07618, EC 1.8.1.4). Catalysed by dihydrolipoyl dehydrogenase: lpdA.

Further reactions
  D-Fructose 1,6-bisphosphate => D-Fructose 6-phosphate. D-Fructose 1,6-bisphosphate + H2O <=> D-Fructose 6-phosphate + Orthophosphate (R00762, EC 3.1.3.11). Catalysed by fructose-1,6-bisphosphatase III: CL176_10640.
  alpha-D-Glucose <=> beta-D-Glucose (R01602, EC 5.1.3.3). Catalysed by aldose 1-epimerase: CL176_09355, CL176_09410.
  beta-D-Glucose => beta-D-Glucose 6-phosphate. ATP + beta-D-Glucose <=> ADP + beta-D-Glucose 6-phosphate (R01600, EC 2.7.1.2). Catalysed by glucokinase: CL176_07685.
  alpha-D-Glucose 6-phosphate <=> beta-D-Glucose 6-phosphate (R02739, EC 5.3.1.9). Catalysed by glucose-6-phosphate isomerase: CL176_03980.
  alpha-D-Glucose 6-phosphate <=> beta-D-Fructose 6-phosphate (R02740, EC 5.3.1.9). Catalysed by glucose-6-phosphate isomerase: CL176_03980.
  Acetaldehyde <=> Acetate. Acetaldehyde + NAD+ + H2O <=> Acetate + NADH + H+ (R00710, EC 1.2.1.3). Catalysed by aldehyde dehydrogenase (NAD+): CL176_06815, CL176_04805.
  (S)-Lactate <=> Pyruvate. (S)-Lactate + NAD+ <=> Pyruvate + NADH + H+ (R00703, EC 1.1.1.27). Catalysed by L-lactate dehydrogenase: CL176_10900, CL176_00310.
  Ethanol <=> Acetaldehyde. Ethanol + NAD+ <=> Acetaldehyde + NADH + H+ (R00754, EC 1.1.1.1). Catalysed by acetaldehyde dehydrogenase / alcohol dehydrogenase: CL176_05815.
  D-Glucose 1-phosphate <=> alpha-D-Glucose 6-phosphate (R00959, EC 5.4.2.2). Catalysed by phosphoglucomutase: CL176_11430.
  D-Glucose => alpha-D-Glucose 6-phosphate. Protein N(pi)-phospho-L-histidine + D-Glucose <=> Protein histidine + alpha-D-Glucose 6-phosphate (R02738, EC 2.7.1.199). Catalysed by sugar PTS system EIIA component: CL176_06725, CL176_03850; glucose PTS system EIICBA or EIICB component: CL176_05795.
  Salicin => Salicin 6-phosphate. Protein N(pi)-phospho-L-histidine + Salicin <=> Protein histidine + Salicin 6-phosphate (R04394, EC 2.7.1.-). Catalysed by sugar PTS system EIIA component: CL176_06725, CL176_03850.
  Salicin 6-phosphate => beta-D-Glucose 6-phosphate. Salicin 6-phosphate + H2O <=> Salicyl alcohol + beta-D-Glucose 6-phosphate (R05134, EC 3.2.1.86). Catalysed by 6-phospho-beta-glucosidase: CL176_00990.
  Arbutin => Arbutin 6-phosphate. Protein N(pi)-phospho-L-histidine + Arbutin <=> Protein histidine + Arbutin 6-phosphate (R05132, EC 2.7.1.-). Catalysed by sugar PTS system EIIA component: CL176_06725, CL176_03850.
  Arbutin 6-phosphate => beta-D-Glucose 6-phosphate. Arbutin 6-phosphate + H2O <=> Hydroquinone + beta-D-Glucose 6-phosphate (R05133, EC 3.2.1.86). Catalysed by 6-phospho-beta-glucosidase: CL176_00990.

Modules complete in this genome
  Glycolysis, core module involving three-carbon compounds (M00002)
  Glycolysis (Embden-Meyerhof pathway), glucose => pyruvate (M00001)
  Pyruvate oxidation, pyruvate => acetyl-CoA (M00307)
